Organism: Bifidobacterium lemurum. Proteins placed by automatic annotation (unreviewed entries).

Sub-pathway: FAD from FMN
Step 1 of 1: FAD synthase (EC 2.7.7.2); riboflavin kinase (EC 2.7.1.26). Genes: BLEM_0392 (A0A261FVB4)
  FMN + ATP + H(+) = FAD + diphosphate [RHEA:17237]
  riboflavin + ATP = FMN + ADP + H(+) [RHEA:14357]

Pathway: FAD biosynthesis (cofactor biosynthesis) in Bifidobacterium lemurum.
